Urea degradation in Hymenobacter mucosus

Class: Nitrogen metabolism. Proteins placed by automatic annotation (unreviewed entries).

Sub-pathway: CO(2) and NH(3) from urea (urease route)
Step 1 of 1: urease (EC 3.5.1.5). Genes: ureB (SAMN06269173_102295, A0A238W732), ureC (SAMN06269173_102296, A0A238W7M4)
  urea + 2 H2O + H(+) = hydrogencarbonate + 2 NH4(+) [RHEA:20557]
